Organism: Prochlorococcus marinus str. MIT 9301. Proteins placed by automatic annotation (unreviewed entries).

Sub-pathway: S-methyl-5-thio-alpha-D-ribose 1-phosphate from S-methyl-5'-thioadenosine (phosphorylase route)
Step 1 of 1: S-methyl-5'-thioadenosine phosphorylase (EC 2.4.2.28). Genes: mtnP (P9301_03251, A3PB23)
  S-methyl-5'-thioadenosine + phosphate = 5-(methylsulfanyl)-alpha-D-ribose 1-phosphate + adenine [RHEA:11852]

Pathway: L-methionine biosynthesis via salvage pathway (amino-acid biosynthesis) in Prochlorococcus marinus str. MIT 9301.
